AGORA2 Tannerella forsythia ATCC 43037: Vitamin B12 metabolism
Organism: Tannerella forsythia ATCC 43037
24 reactions and 19 genes.

1. Cobinamide adenyltransferase (CBIAT), EC 2.5.1.17
   ATP + Cobinamide + H+ ⇌ Adenosyl cobinamide + triphosphate(5-)  (cytosol)

2. Adenosyl cobinamide kinase (ADOCBIK), EC 2.7.1.156
   Adenosyl cobinamide + ATP → Adenosyl cobinamide phosphate + ADP + H+  (cytosol)
   Genes: g.26084.CDS.701

3. Adenosyl cobinamide phosphate guanyltransferase (ACBIPGT), EC 2.7.1.156
   Adenosyl cobinamide phosphate + GTP + H+ → Adenosine-GDP-cobinamide + Diphosphate  (cytosol)
   Genes: 203275.8.428_35.peg

4. Adenosylcobalamin 5-phosphate synthase (ADOCBLS), EC 3.1.3.73
   Adenosine-GDP-cobinamide + N1-(alpha-D-ribosyl)-5,6-dimethylbenzimidazole → Adenosylcobalamin + GMP + H+  (cytosol)
   Genes: 203275.8.802_37.peg

5. Adenosyl cobinamide kinase (GTP) (ADOCBIK2), EC 2.7.1.156
   Adenosyl cobinamide + GTP → Adenosyl cobinamide phosphate + GDP + H+  (cytosol)
   Genes: g.26084.CDS.701

6. precorrin-4 C11-methyltransferase (CPC4MT), EC 2.1.1.133
   S-Adenosyl-L-methionine + cobalt-precorrin 4 → S-Adenosyl-L-homocysteine + cobalt-precorrin 5 + H+  (cytosol)
   Genes: 203275.8.2383.peg

7. Precorrin-5 C1-methyltransferase, step 1 (CPC5MT1)
   cobalt-precorrin 5 + H2O → Acetaldehyde + Cobalt-precorrin-5b + H+  (cytosol)
   Genes: 203275.8.2383.peg

8. Precorrin-5 C1-methyltransferase, step 2 (CPC5MT2)
   S-Adenosyl-L-methionine + Cobalt-precorrin-5b → S-Adenosyl-L-homocysteine + cobalt-precorrin 6  (cytosol)
   Genes: 203275.8.2384_13.peg

9. precorrin-6Y C5,15-methyltransferase (decarboxylating) (CPC6MT), EC 2.1.1.132
   2 S-Adenosyl-L-methionine + cobalt-dihydro-precorrin 6 → 2 S-Adenosyl-L-homocysteine + CO2 + cobalt-precorrin 8 + H+  (cytosol)
   Genes: 203275.8.2382_21_17.peg

10. precorrin-8X methylmutase (CPC8MM), EC 5.4.1.2
   cobalt-precorrin 8 ⇌ Cobyrinate  (cytosol)
   Genes: 203275.8.2381_24.peg

11. Cob(II)yrinate a,c-diamide synthase (glutamine-hydrolysing) (CYRDAS), EC 6.3.1.-
   2 ATP + Cobyrinate + 2 L-glutamine + H2O → 2 ADP + Cob(II)yrinate a,c diamide + 2 L-glutamate + H+ + Diphosphate  (cytosol)
   Genes: 203275.8.28.peg

12. cob(II)yrinic acid a,c-diamide reductase (CYRDAR), EC 1.16.8.1
   2 Cob(II)yrinate a,c diamide + NADH → 2 Cob(I)yrinate a,c diamide + H+ + NAD+  (cytosol)
   Genes: 203275.8.peg.1185 or 203275.8.peg.2380

13. cob(I)yrinic acid a,c-diamide adenosyltransferase (CYRDAAT), EC 2.5.1.17
   ATP + Cob(I)yrinate a,c diamide + H+ → Adenosyl cobyrinate diamide + triphosphate(5-)  (cytosol)
   Genes: 203275.8.1185_31.peg or 203275.8.2380_31.peg

14. adenosylcobyric acid synthase (glutamine-hydrolysing) (ADCYRS), EC 6.3.5.10
   Adenosyl cobyrinate diamide + 4 ATP + 4 L-glutamine + 4 H2O → adenosyl-cobyric acid + 4 ADP + 4 L-glutamate + 4 H+ + 4 phosphate  (cytosol)
   Genes: 203275.8.1674.peg

15. adenosylcobinamide-phosphate synthase (ADCPS1), EC 6.3.1.10
   adenosyl-cobyric acid + 1-Aminopropan-2-ol + ATP → Adenosyl cobinamide + ADP + H+ + phosphate  (cytosol)
   Genes: 203275.8.428_35.peg

16. adenosylcobinamide-phosphate synthase (ADCPS2), EC 6.3.1.10
   adenosyl-cobyric acid + D-1-Aminopropan-2-ol O-phosphate + ATP → Adenosyl cobinamide phosphate + ADP + H+ + phosphate  (cytosol)
   Genes: 203275.8.1675.peg

17. precorrin-6Y C5,15-methyltransferase (decarboxylating) (PC6YM), EC 2.1.1.132
   2 S-Adenosyl-L-methionine + Precorrin 6B → 2 S-Adenosyl-L-homocysteine + CO2 + 2 H+ + Precorrin 8  (cytosol)
   Genes: 203275.8.2382_21_17.peg

18. precorrin-8X methylmutase (PC8XM), EC 5.4.1.2
   H+ + Precorrin 8 → Hydrogenobyrinate  (cytosol)
   Genes: 203275.8.2381_24.peg

19. Hydrogenobyrinate  <=> Hydrogenobyrinate a,c diamide (R05224), EC 6.3.5.9, 6.3.5.11
   2 ATP + 2 L-glutamine + H2O + Hydrogenobyrinate → 2 ADP + 2 L-glutamate + H+ + Hydrogenobyrinate a,c diamide + Diphosphate  (cytosol)
   Genes: 203275.8.28.peg

20. alpha-ribazole 5-phosphate phosphatase (RZ5PP), EC 3.1.3.-
   N1-(5-Phospho-alpha-D-ribosyl)-5,6-dimethylbenzimidazole + H2O → phosphate + N1-(alpha-D-ribosyl)-5,6-dimethylbenzimidazole  (cytosol)
   Genes: g.26084.CDS.72

21. sirohydrochlorin cobaltochelatase (SHCHCC), EC 4.99.1.3
   Co2+ + dihydrosirohydrochlorin → cobalt-precorrin 2 + 3 H+  (cytosol)
   Genes: 203275.8.peg.2010

22. precorrin-2 C20-methyltransferase (CPC2MT), EC 2.1.1.130
   S-Adenosyl-L-methionine + cobalt-precorrin 2 → S-Adenosyl-L-homocysteine + cobalt-precorrin 3 + H+  (cytosol)
   Genes: 203275.8.1258.peg

23. sirohydrochlorin cobaltochelatase, irreversible (SHCHCC2), EC 4.99.1.3
   Co2+ + sirohydrochlorin → cobalt-precorrin 2 + H+  (cytosol)
   Genes: 203275.8.2010_3.peg

24. threonine-phosphate decarboxylase (THRPD), EC 4.1.1.81
   H+ + L-Threonine O-3-phosphate → D-1-Aminopropan-2-ol O-phosphate + CO2  (cytosol)
   Genes: 203275.8.1676.peg